Organism: Corynebacterium pyruviciproducens ATCC BAA-1742. Proteins placed by automatic annotation (unreviewed entries).

Sub-pathway: isopentenyl diphosphate from 1-deoxy-D-xylulose 5-phosphate
Step 1 of 6: 1-deoxy-D-xylulose-5-phosphate reductoisomerase (EC 1.1.1.267). Genes: dxr (HMPREF1219_00859, S3A0N9)
  2-C-methyl-D-erythritol 4-phosphate + NADP(+) = 1-deoxy-D-xylulose 5-phosphate + NADPH + H(+) [RHEA:13717]
Step 2 of 6: 2-C-methyl-D-erythritol 4-phosphate cytidylyltransferase (EC 2.7.7.60). Genes: ispD (HMPREF1219_01417, S2ZGT6)
  2-C-methyl-D-erythritol 4-phosphate + CTP + H(+) = 4-CDP-2-C-methyl-D-erythritol + diphosphate [RHEA:13429]
Step 3 of 6: 4-(cytidine 5'-diphospho)-2-C-methyl-D-erythritol kinase (EC 2.7.1.148). Genes: ispE (HMPREF1219_00087, S3A4J8)
  4-CDP-2-C-methyl-D-erythritol + ATP = 4-CDP-2-C-methyl-D-erythritol 2-phosphate + ADP + H(+) [RHEA:18437]
Step 4 of 6: 2-C-methyl-D-erythritol 2,4-cyclodiphosphate synthase (EC 4.6.1.12). Genes: ispF (HMPREF1219_01416, S2YY65)
  4-CDP-2-C-methyl-D-erythritol 2-phosphate = 2-C-methyl-D-erythritol 2,4-cyclic diphosphate + CMP [RHEA:23864]
Step 5 of 6: (E)-4-hydroxy-3-methylbut-2-enyl-diphosphate synthase (flavodoxin) (EC 1.17.7.3). Genes: ispG (HMPREF1219_00857, S2ZIL0)
  (2E)-4-hydroxy-3-methylbut-2-enyl diphosphate + oxidized [flavodoxin] + H2O + 2 H(+) = 2-C-methyl-D-erythritol 2,4-cyclic diphosphate + reduced [flavodoxin] [RHEA:43604]
Step 6 of 6: 4-hydroxy-3-methylbut-2-enyl diphosphate reductase (EC 1.17.7.4). Genes: ispH (HMPREF1219_00212, S2ZLQ2)
  isopentenyl diphosphate + 2 oxidized [2Fe-2S]-[ferredoxin] + H2O = (2E)-4-hydroxy-3-methylbut-2-enyl diphosphate + 2 reduced [2Fe-2S]-[ferredoxin] + 2 H(+) [RHEA:24488]
  dimethylallyl diphosphate + 2 oxidized [2Fe-2S]-[ferredoxin] + H2O = (2E)-4-hydroxy-3-methylbut-2-enyl diphosphate + 2 reduced [2Fe-2S]-[ferredoxin] + 2 H(+) [RHEA:24825]

Pathway: isopentenyl diphosphate biosynthesis via DXP pathway (isoprenoid biosynthesis) in Corynebacterium pyruviciproducens ATCC BAA-1742.
